PpGpp biosynthesis in Cellulomonas marina

Class: Purine metabolism. Proteins placed by automatic annotation (unreviewed entries).

Sub-pathway: ppGpp from GTP
Step 1 of 2: GTP diphosphokinase (EC 2.7.6.5). Genes: SAMN05421867_102225 (A0A1I0W7A0)
  GTP + ATP = guanosine 3'-diphosphate 5'-triphosphate + AMP [RHEA:22088]
